Pathway: Mucin type O-glycan biosynthesis - Cariama cristata (Red-legged seriema)
KEGG pathway ccri00512
Organism: Cariama cristata (Red-legged seriema) (Eukaryotes > Animals > Birds > Cariamiformes)
Genes are placed on KEGG's reference pathway by orthology. The organism may not use every step.
Class: Metabolism > Glycan biosynthesis and metabolism

O-glycan biosynthesis, mucin type core (module M00056, partly present)
(1) [Protein]-L-serine + UDP-N-acetyl-D-galactosamine => Tn antigen. UDP-N-acetyl-D-galactosamine + [Protein]-L-serine <=> UDP + Tn antigen (R05907, EC 2.4.1.41). Catalysed by polypeptide N-acetylgalactosaminyltransferase: GALNT12 (104164602), GALNT15 (104168784), GALNT14 (104161450), 104161571, GALNT2 (104161756), GALNT7 (104155482), GALNT16 (104158990), 104162813, GALNT11 (104166784), GALNT8 (104159413), 104159516, GALNT1 (104155848), GALNT3 (104160163), 104168275.
(2) Tn antigen => Thomsen-Friedenreich antigen. UDP-D-galactose + Tn antigen <=> UDP + Thomsen-Friedenreich antigen (R05908, EC 2.4.1.122). Catalysed by glycoprotein-N-acetylgalactosamine 3-beta-galactosyltransferase: C1GALT1 (104159858); C1GALT1-specific chaperone 1: C1GALT1C1 (104160707).
(3) Thomsen-Friedenreich antigen => (Gal)1 (GalNAc)1 (GlcNAc)1 (Ser/Thr)1. UDP-N-acetyl-D-glucosamine + Thomsen-Friedenreich antigen <=> UDP + G00025 (R05912, EC 2.4.1.102). Catalysed by beta-1,3-galactosyl-O-glycosyl-glycoprotein beta-1,6-N-acetylglucosaminyltransferase: GCNT1 (104163473); N-acetylglucosaminyltransferase 3, mucin type: GCNT3 (104168136); beta-1,6-N-acetylglucosaminyltransferase 4: GCNT4 (104163963).
(4) From the product of step 1: Tn antigen => (GalNAc)1 (GlcNAc)1 (Ser/Thr)1. Reaction R05909. No gene is listed for this step.
(5) (GalNAc)1 (GlcNAc)1 (Ser/Thr)1 => (GalNAc)1 (GlcNAc)2 (Ser/Thr)1. UDP-N-acetyl-D-glucosamine + G00028 <=> UDP + G00029 (R05915, EC 2.4.1.148). Catalysed by N-acetylglucosaminyltransferase 3, mucin type: GCNT3.
(6) From the product of step 1: Tn antigen => (GalNAc)1 (GlcNAc)1 (Ser/Thr)1. UDP-N-acetyl-D-glucosamine + Tn antigen <=> UDP + G00031 (R05910, EC 2.4.1.102). Catalysed by beta-1,3-galactosyl-O-glycosyl-glycoprotein beta-1,6-N-acetylglucosaminyltransferase: GCNT1.

Further reactions
  Tn antigen => Sialyl-Tn antigen. CMP-N-acetylneuraminate + Tn antigen <=> CMP + Sialyl-Tn antigen (R05911, EC 2.4.3.3). Catalysed by alpha-N-acetylgalactosaminide alpha-2,6-sialyltransferase (sialyltransferase 7A): ST6GALNAC1 (104165524).
  Thomsen-Friedenreich antigen => Sialyl T antigen. CMP-N-acetylneuraminate + Thomsen-Friedenreich antigen <=> CMP + Sialyl T antigen (R05913, EC 2.4.3.4). Catalysed by beta-galactoside alpha-2,3-sialyltransferase (sialyltransferase 4A): ST3GAL1 (104167538).
  Sialyl T antigen => (Gal)1 (GalNAc)1 (Neu5Ac)2 (Ser/Thr)1. CMP-N-acetylneuraminate + Sialyl T antigen <=> CMP + G00027 (R05914, EC 2.4.3.3, 2.4.3.7). Catalysed by N-acetylgalactosaminide alpha-2,6-sialyltransferase (sialyltransferase 7C): ST6GALNAC3 (104158397); alpha-N-acetylgalactosaminide alpha-2,6-sialyltransferase (sialyltransferase 7A): ST6GALNAC1; alpha-N-acetylgalactosaminide alpha-2,6-sialyltransferase (sialyltransferase 7B): ST6GALNAC2 (104164075).
  Thomsen-Friedenreich antigen => (Gal)1 (GalNAc)1 (Neu5Ac)1 (Ser/Thr)1. CMP-N-acetylneuraminate + Thomsen-Friedenreich antigen <=> CMP + G10794 (R12704, EC 2.4.3.3). Catalysed by alpha-N-acetylgalactosaminide alpha-2,6-sialyltransferase (sialyltransferase 7A): ST6GALNAC1; alpha-N-acetylgalactosaminide alpha-2,6-sialyltransferase (sialyltransferase 7B): ST6GALNAC2.
  (GalNAc)1 (GlcNAc)1 (Ser/Thr)1 => (Gal)1 (GalNAc)1 (GlcNAc)1 (Ser/Thr)1. UDP-D-galactose + G00031 <=> UDP + G00032 (R07628, EC 2.4.1.-). Catalysed by beta-1,4-galactosyltransferase 5: B4GALT5 (104162913).
